Betaine biosynthesis via choline pathway in Psychrobacter nivimaris

Class: Amine and polyamine biosynthesis. Proteins placed by automatic annotation (unreviewed entries).

Sub-pathway: betaine aldehyde from choline (cytochrome c reductase route)
Step 1 of 1: choline dehydrogenase (EC 1.1.99.1). Genes: FQV37_801 (A0A6N7BY46)
  choline + A = betaine aldehyde + AH2 [RHEA:17433]

Sub-pathway: betaine from betaine aldehyde
Step 1 of 1: betaine-aldehyde dehydrogenase (EC 1.2.1.8). Genes: betB (FQV37_802, A0A6N7BZU6)
  betaine aldehyde + NAD(+) + H2O = glycine betaine + NADH + 2 H(+) [RHEA:15305]
  betaine aldehyde + NADP(+) + H2O = glycine betaine + NADPH + 2 H(+) [RHEA:30067]
